PK10560.1 targets (part 5 of 6)
Cannabis sativa, PlantRegMap

Method: promoter scan with the factor's binding motif, no further support

Genes with the motif in their promoter, continued:
PK13040.1, PK08783.2, PK02838.8, PK14706.1, PK02987.4_74, PK05280.1, PK00895.1, PK02987.4_258, PK23545.1_2, PK16122.1_2, PK14576.1, PK01023.4_5, PK12540.1, PK03171.2_2, PK07039.1_3, PK07279.1_7, PK22401.1, PK25296.1_2, PK28240.1_2, PK10805.1, PK18073.1_2, PK25512.1_2, PK02611.9_4, PK16306.1_3, PK00723.1_2,
PK28678.1, PK20147.1, PK11507.1, PK05544.1, PK00526.1_3, PK16772.4_2, PK24946.1, PK02510.13_2, PK08876.2_2, PK13634.2_2, PK05281.1, PK02870.1, PK04257.1, PK21952.1_17, PK27070.1_284, PK02987.4_126, PK16093.1_4, PK05684.1, PK25625.1_2, PK26749.1, PK01146.5, PK24351.1_4, PK17271.1_3, PK11281.3_2, PK26322.1,
PK16922.1_2, PK07396.1, PK05461.1_2, PK02354.2_2, PK03353.2, PK02886.1, PK14390.1_3, PK20693.1_2, PK15495.13, PK28043.1, PK29624.1_5, PK05603.1_3, PK10311.1, PK18142.1_2, PK07915.1_2, PK11629.1, PK04649.1, PK21086.1, PK19905.1, PK15007.1, PK01325.1_4, PK10433.5_2, PK04420.1_2, PK20724.1_2, PK17499.1,
PK22529.2, PK02987.2_43, PK13312.1_3, PK13379.1, PK26766.1, PK18530.1, PK05369.2, PK04054.1_3, PK14112.1_4, PK02367.1, PK12485.2, PK07803.1, PK06915.1_2, PK06220.1_2, PK25155.1_2, PK21915.1_2, PK26755.1, PK01808.1, PK13365.1, PK14282.2_2, PK04674.1, PK03388.2, PK25983.1_2, PK11056.2, PK11945.4,
PK01127.1_2, PK03319.1, PK16299.1_30, PK26485.1, PK13454.1_2, PK01413.1_5, PK29544.1_2, PK29848.1, PK20392.1_2, PK06186.1_2, PK07198.3_3, PK19065.1, PK02987.4_21, PK20698.1, PK10959.1_2, PK01490.1, PK26104.1, PK24983.1, PK15253.1_2, PK17206.1, PK11189.1_2, PK04595.1_3, PK22475.2, PK16304.1, PK25808.1_2,
PK10535.1_3, PK17166.1, PK08853.1, PK22192.1_2, PK14915.1, PK27804.1, PK13967.2, PK18041.1_2, PK04420.1_3, PK19327.1_2, PK12040.1, PK13537.1, PK19106.1_4, PK09461.1_2, PK23208.1, PK16335.1_3, PK02513.1, PK05072.1_3, PK09319.1_3, PK05084.1, PK07490.2, PK15318.1, PK07598.1, PK03631.1, PK07440.1,
PK29448.1_4, PK00632.1, PK28319.1_3, PK03682.2_2, PK04739.1, PK19220.1, PK28582.1_3, PK02703.2_2, PK16096.1, PK13497.1_4, PK06563.1, PK20042.1, PK21396.1, PK08290.2_3, PK07245.1, PK07095.1_3, PK00040.1, PK15996.14, PK18797.2_4, PK01073.1, PK20023.1, PK17707.2_35, PK13848.1_2, PK08130.2_2, PK13998.1,
PK17602.2, PK05257.1, PK11625.1_2, PK27451.1, PK28667.1, PK09006.1, PK27070.1_216, PK17117.1, PK20694.1, PK21952.1_22, PK09793.2_2, PK09240.1_4, PK20932.1, PK26940.1, PK02330.1_2, PK13583.1_2, PK27941.1, PK28779.1, PK14520.1_2, PK03370.2, PK01800.1, PK13080.1_2, PK23977.1, PK04739.1_2, PK25584.1,
PK02677.2_66, PK16421.5, PK21222.1, PK13568.1_4, PK07207.1_2, PK18888.1, PK11733.1, PK09441.1_2, PK27284.1, PK09735.1, PK02653.1, PK14184.1, PK25788.1, PK28432.1_2, PK01330.1, PK20079.2, PK27802.1, PK16055.1, PK07900.3, PK16211.1, PK01439.1_2, PK26507.1, PK00966.1, PK24861.2_2, PK07615.1_3,
PK23300.1_2, PK02231.1_4, PK13176.1, PK15046.1, PK24439.1, PK14193.1_5, PK12651.2_2, PK19175.2, PK06360.1, PK15566.1, PK27517.1, PK05946.2, PK28309.1, PK11175.1, PK12090.1_2, PK12813.1, PK02743.2, PK12275.6_3, PK18656.1, PK11773.1_2, PK14689.1, PK04263.1_2, PK11979.1, PK02739.2_2, PK08926.1,
PK07279.2, PK24964.1, PK11412.1_2, PK17041.1_2, PK13846.2, PK01873.1_2, PK08884.1_3, PK04430.2, PK08900.1_3, PK03623.1, PK02464.1, PK05842.1, PK25381.1_3, PK18206.1, PK16291.1_2, PK26144.1_2, PK24120.1, PK05101.2_3, PK09668.1, PK12534.1, PK20982.1, PK13921.1, PK09991.1, PK06549.1, PK02044.1_2,
PK07668.1_2, PK13454.1, PK13764.2, PK10139.1, PK13020.2, PK10367.3, PK23322.1, PK18209.1_5, PK06805.1_4, PK27070.1_594, PK09420.1_2, PK21177.2_2, PK20696.1, PK16299.1_282, PK11197.1, PK22156.1, PK08771.1_2, PK18724.1_5, PK12062.1_2, PK05989.1, PK10334.1, PK16299.1_263, PK27193.1, PK16602.1, PK04349.1,
PK09269.2, PK00552.1, PK09050.1, PK10953.4_2, PK01146.6, PK25682.1_2, PK21948.1, PK05400.6, PK02194.3, PK23902.1_5, PK12522.1_2, PK04443.1_2, PK13996.1, PK24929.1, PK12389.2_3, PK18174.1_3, PK06731.1, PK20083.1, PK02849.1_2, PK13884.1, PK15174.1, PK15672.1, PK06935.1, PK29041.1, PK12026.1_2,
PK02640.3, PK15064.1_2, PK11578.1, PK02913.3_2, PK02824.1, PK15255.1_2, PK02861.1_2, PK16381.1, PK07977.1, PK18079.1_3, PK05750.1_3, PK13443.1_2, PK11733.1_2, PK11963.1_6, PK09155.1, PK03330.1_2, PK14033.2, PK02580.1_3, PK03512.1_4, PK06885.1, PK13592.1, PK01839.1_3, PK02697.1, PK05366.1_7, PK20751.1,
PK15176.1, PK29614.1_4, PK10836.15, PK05912.1_4, PK08605.1, PK07979.1_4, PK11962.2, PK04372.1_2, PK00148.1, PK24368.3, PK15746.1, PK10093.1, PK01769.2_2, PK18899.1_3, PK10865.2, PK12349.1, PK01908.1, PK12369.2, PK15821.1_2, PK26338.4, PK21327.1_3, PK05257.1_3, PK26645.1, PK21085.1_2, PK07262.1_2,
PK01823.3, PK11963.1_2, PK10360.1, PK18081.1_2, PK27880.1, PK09373.2, PK29520.1, PK10508.1_2, PK29513.1, PK06828.1, PK20811.1, PK17334.1_2, PK29574.1, PK15963.1_2, PK18611.1_2, PK19064.1, PK00006.1_3, PK13548.1_6, PK14510.2, PK20063.1, PK03420.1_2, PK14245.2, PK07287.1_2, PK18444.4, PK00845.1,
PK01622.1_3, PK11610.1_5, PK14199.1_2, PK04204.1, PK21532.1, PK16997.1_2, PK08038.1, PK05884.2, PK02677.6, PK06615.1_2, PK24674.1_3, PK09178.2_2, PK20703.1, PK28550.1_2, PK06078.1_2, PK11560.1, PK29679.1_2, PK28227.2_2, PK20196.1_2, PK19278.1, PK16299.1_219, PK19069.1, PK05178.1, PK02945.1, PK10260.1,
PK07653.1_3, PK27070.1_69, PK09859.1, PK10029.1_3, PK26224.1, PK00079.2, PK12541.1, PK23620.1_3, PK16912.1, PK13669.1, PK13751.1, PK05117.2, PK15162.1, PK20724.1, PK15317.1, PK18959.1, PK07467.1, PK04847.1_2, PK10193.1_4, PK04843.1_2, PK22247.1, PK03928.1_2, PK22904.2, PK03289.3, PK24679.1_2,
PK04875.1_4, PK16055.1_2, PK07422.1_2, PK01487.1_469, PK01950.1_2, PK25494.1, PK01421.1_2, PK05526.1, PK01495.1, PK09340.1, PK06157.1, PK08082.1_3, PK26395.1, PK11911.1_4, PK01809.1, PK25348.1, PK11051.1, PK13004.1_3, PK14748.1_2, PK27548.1, PK17322.1_2, PK03973.1_2, PK15571.2_2, PK14224.1, PK24473.1_4,
PK13693.1, PK04371.1_2, PK19861.1, PK17352.2_2, PK02491.1_3, PK01289.1, PK11211.1_2, PK07623.1_2, PK03208.1, PK04373.2, PK06154.1_4, PK13626.1, PK18064.1, PK26565.1, PK27070.1_277, PK25880.1, PK02544.1_3, PK13242.1_3, PK09584.1_3, PK21501.1, PK23756.1_3, PK10139.1_2, PK02278.2_2, PK18532.1, PK19461.1,
PK01002.1, PK29648.1_3, PK02054.1, PK07743.1, PK17935.2, PK21345.1, PK04715.1, PK25409.1, PK10746.2_2, PK23622.1, PK14215.1_3, PK02990.2_2, PK09861.1_4, PK13655.1, PK19724.1, PK18363.1_2, PK09164.1, PK07198.5_2, PK03050.1, PK06754.2, PK07717.1, PK08813.1_2, PK24112.1, PK08668.1_2, PK00056.3,
PK02724.1, PK01805.2, PK06531.1, PK06770.1, PK23822.1_3, PK00166.1_2, PK07657.1, PK27070.1_497, PK09995.1, PK01816.1_2, PK21671.1, PK04513.2, PK08108.2, PK28966.1, PK18903.1_5, PK01023.14_44, PK14742.1, PK14581.2_3, PK00670.1, PK14479.1_2, PK20371.1_2, PK11276.1_3, PK17604.1, PK11763.1_2, PK22877.1_3,
PK22978.1_2, PK25044.1_2, PK19480.1_2, PK26337.2, PK02838.7, PK15521.1, PK01869.1, PK13980.2_2, PK10631.1_3, PK21027.1, PK26196.1, PK23963.5_2, PK09628.1, PK10459.1, PK15353.1, PK12468.1, PK10712.4_2, PK01016.1, PK14380.1_3, PK12362.1_2, PK01023.14_113, PK10455.1, PK10033.1, PK04129.1_3, PK22155.1,
PK01665.6, PK01245.1, PK28557.1_4, PK19730.1, PK06960.1_3, PK07381.3, PK25946.1, PK09578.1, PK15508.1, PK14962.1, PK13629.2, PK04586.1_4, PK15270.1_2, PK22736.1_3, PK01617.4, PK18760.1_2, PK21534.1_3, PK18445.1, PK07775.1_5, PK09419.1_2, PK08489.1_6, PK24968.1_3, PK09575.1_2, PK03121.1_2, PK00406.3,
PK12741.1_2, PK10138.1, PK24502.1, PK00711.3, PK05553.1, PK07791.1_2, PK14379.1, PK18004.1_2, PK27386.1_2, PK26397.1, PK26225.1, PK14024.1_2, PK02995.1, PK21722.1, PK22198.1, PK22460.1_4, PK25382.1, PK00926.1_2, PK08245.4_2, PK17471.1, PK15150.1_2, PK17008.1, PK13938.1_2, PK00066.1_2, PK05814.1_2,
PK22606.1_2, PK20489.1_3, PK03921.1, PK21560.2, PK14773.1_3, PK14726.1, PK06410.1, PK20173.5_5, PK28092.1, PK17909.1_3, PK25178.1_6, PK13199.1, PK04567.1_4, PK16772.3, PK00363.1_3, PK03298.1_2, PK01505.1, PK15785.2_2, PK18703.1, PK09664.1_3, PK27346.1_3, PK00674.1, PK02440.1, PK02278.2_5, PK13239.1,
PK05655.2, PK12630.1_4, PK01462.1, PK03992.1, PK25935.1_2, PK03151.1_3, PK11707.1, PK10847.1, PK16629.1_2, PK13869.1_2, PK23461.1_2, PK09934.2, PK17291.1_5, PK28204.1_2, PK09520.2, PK09516.1_2, PK00150.2_2, PK12621.3, PK10080.2, PK25876.1, PK13006.1, PK12114.1_3, PK10133.1, PK01495.1_2, PK09511.1,
PK04116.2_3, PK24386.2_2, PK04599.1, PK20101.1, PK23814.1_2, PK20666.2, PK22840.1_2, PK10685.1_5, PK08247.1, PK05303.1_2, PK00919.1, PK17888.1_4, PK04823.1, PK20127.1, PK24345.1_2, PK23640.1_3, PK18616.1_2, PK27366.1, PK28456.1, PK07632.1, PK03698.1_3, PK01337.1_2, PK08118.1, PK20325.1, PK28316.1,
PK21243.1, PK06077.1_2, PK06131.1_2, PK13861.1, PK10088.1_4, PK04428.1, PK04748.1_4, PK21800.1, PK07814.3, PK08982.2_2, PK17860.1, PK08036.1_3, PK13179.1_2, PK16840.1, PK02739.1_2, PK02957.1_8, PK13615.1, PK10906.2, PK23389.1, PK06087.3, PK16663.1, PK15578.1, PK04336.3_2, PK26578.1_7, PK26546.1,
PK17262.1, PK25894.1, PK10143.1, PK23488.2, PK00517.1, PK11823.3, PK03840.1_2, PK01981.2, PK11650.1, PK29656.1_2, PK17204.1, PK12503.1_4, PK27324.1, PK10508.1, PK02021.1, PK07688.1, PK12559.1_2, PK28154.1, PK22179.2, PK20007.1, PK03835.1_3, PK21141.1_2, PK05004.1, PK21279.1, PK15181.1,
PK03790.1_2, PK10856.1_3, PK10856.1_2, PK08191.1, PK21748.1_5, PK14678.1_3, PK19825.1_2, PK15832.1_2, PK27073.1, PK12290.2, PK06073.1, PK15607.1_3, PK00489.2, PK23280.1, PK23721.1, PK12638.1_2, PK27589.1_4, PK15469.1, PK09589.1_2, PK06775.1, PK03921.2, PK16276.1, PK22431.1_3, PK24746.1_3, PK02910.1_3,
PK28387.1, PK14088.2, PK02979.3_3, PK18341.1, PK00202.6, PK19648.1, PK24605.1_6, PK09547.1_2, PK07014.1, PK29402.1, PK26044.1_2, PK21835.1_2, PK21371.1, PK00869.1, PK28968.1_2, PK23185.1, PK15217.1_2, PK17541.1_2, PK09696.1_2, PK28317.1, PK03643.2, PK29306.1, PK06523.1_2, PK19085.1_2, PK07442.1_2,
PK29228.1, PK02723.1_5, PK02968.1, PK10852.2_2, PK02735.1, PK01993.1_2, PK03229.2, PK23214.1, PK20840.1_3, PK11279.1_3, PK24716.1_3, PK07381.3_2, PK21319.1_2, PK15208.1, PK09734.1, PK17402.1, PK04273.1_3, PK00957.1, PK28164.1_2, PK01276.1_2, PK11686.1_2, PK22477.1_2, PK04870.2, PK25938.1_2, PK28439.1,
PK09128.1_3, PK11146.1, PK13790.1, PK18672.1, PK05572.1, PK15384.1, PK09799.3_2, PK11599.1_2, PK16897.2_3, PK21151.1_4, PK09810.1_2, PK21552.1, PK01015.2, PK29275.1_2, PK12347.2_2, PK05029.1_2, PK10953.1_3, PK23300.1_4, PK06393.1, PK15500.1_2, PK09032.1_4, PK16977.1_3, PK18011.1, PK05854.1_2, PK28426.1,
PK20492.1_2, PK18058.1, PK09672.4, PK14696.1_2, PK04128.1, PK20765.1, PK07577.1_2, PK15788.1_2, PK02677.2_27, PK29431.1, PK26828.1, PK13500.1_4, PK09548.1, PK08941.1_2, PK02873.2_2, PK09177.1_3, PK07597.1_2, PK22547.1, PK01631.1_3, PK25516.1, PK29201.1, PK04986.1_4, PK03239.2_4, PK22430.1_2, PK14444.1,
PK08609.1, PK13177.1, PK02141.1, PK10111.1, PK01118.1_2, PK17355.1, PK06410.1_2, PK13064.1_3, PK02877.1, PK01924.1, PK08749.1, PK03349.1, PK06578.1, PK10297.2, PK05757.1, PK02684.1_2, PK08666.1_3, PK07306.1, PK29489.1_3, PK28612.1_2, PK13407.1, PK22162.1, PK05985.1_5, PK26874.1, PK23642.2,
PK06953.1, PK04642.1_2, PK09693.1, PK16249.3, PK16161.1, PK08052.1_2, PK04595.1_5, PK17371.1, PK11773.1, PK27271.1_4, PK26470.1_2, PK26451.1, PK08814.1_4, PK05714.2, PK22366.1_12, PK13223.1, PK13629.5, PK28779.1_2, PK09107.2, PK11472.2_3, PK21630.1, PK16344.1_3, PK23567.1, PK24563.1, PK24429.1_3,
PK09055.1, PK26734.1, PK13865.1, PK04955.1_2, PK29770.1_2, PK06803.2_3, PK28805.1, PK02987.2_12, PK09051.1_4, PK02735.1_7, PK02671.4, PK28731.1, PK13634.1, PK07713.1, PK05366.1_2, PK08153.2_2, PK09508.2, PK00756.1, PK24759.1, PK12843.1_2, PK25691.1_6, PK08506.1_2, PK19686.1_2, PK01262.2_2, PK14970.1,
PK03019.1, PK11061.1_5, PK16990.1, PK27589.1_2, PK13257.2, PK22467.1_3, PK21118.3, PK15142.1, PK02278.1_6, PK02547.1_2, PK17707.1_50, PK19293.2, PK17381.2_2, PK12027.2_2, PK16404.1, PK08770.3, PK02235.1_3, PK06614.4_196, PK29290.1, PK05616.1, PK25293.1_35, PK01023.14_106, PK23555.1_3, PK28328.1_2, PK28353.1,
PK00627.1_2, PK11571.1_3, PK17260.3, PK18276.1, PK12131.4_2, PK03033.1_5, PK01742.1_3, PK11887.1, PK28089.1, PK26889.1_2, PK16871.1_2, PK23300.1_3, PK29447.1_2, PK04740.1, PK26352.1_3, PK13330.1, PK12739.2_2, PK14657.1, PK27050.1_2, PK10277.1, PK01688.1, PK05517.1, PK10783.1_2, PK07381.2, PK16894.1,
PK27294.1_4, PK00735.3, PK26203.1, PK19017.1, PK09093.1_4, PK28571.1, PK05631.1, PK13268.1_7, PK19993.1_2, PK02677.2_170, PK19289.2_2, PK16032.1, PK11232.1, PK12929.1_2, PK08299.1, PK04301.1_2, PK16387.1_2, PK21819.1_2, PK04723.1_2, PK16299.1_370, PK27777.1_2, PK10422.4, PK20183.2, PK08527.1, PK27616.1,
PK03190.1_2, PK11188.1_4, PK08151.1_5, PK12670.1_3, PK09094.1, PK08067.1, PK08413.1, PK11476.1, PK08130.2, PK01469.1_2, PK27568.1_2, PK10975.1, PK00862.1_2, PK11018.1_6, PK13850.2_2, PK23168.1, PK21420.4, PK19370.1_2, PK12181.1_2, PK16448.2_3, PK02197.2, PK02657.2, PK01204.1, PK02127.2, PK27552.1,
PK02866.1, PK09979.1_6, PK19223.1, PK17476.2, PK16220.1, PK08299.2, PK00592.1_3, PK17369.1_58, PK13316.2_3, PK02543.1_2, PK05788.1, PK03705.1, PK12601.1_2, PK13164.1, PK21701.1_3, PK13546.2_2, PK27691.1, PK17308.1_2, PK25267.1, PK11456.1_3, PK22187.1_2, PK24393.1_2, PK27538.1_3, PK04955.2, PK06054.1_4,
PK14560.1_2, PK04642.2_7, PK22663.1, PK09367.1, PK22831.1, PK21525.1_2, PK10326.1, PK26286.1, PK23607.1, PK05843.1_6, PK01669.1_2, PK05513.1_2, PK16772.3_2, PK10983.5_19, PK10775.3_2, PK17303.1_2, PK02848.1, PK09479.1, PK19668.1, PK14006.1_16, PK22986.1_3, PK18677.1_2, PK14911.1_4, PK20834.2, PK29340.1,
PK18464.1_2, PK19213.1_2, PK28082.1, PK09584.4, PK25363.1_5, PK27070.1_636, PK24965.1, PK00984.2, PK29243.1, PK27949.1, PK29490.1, PK00580.1, PK20493.1_2, PK13545.1_2, PK03295.1_3, PK20735.1, PK02197.1, PK11502.3, PK29624.1_6, PK27056.1, PK14996.1, PK12218.1_2, PK16299.1_328, PK24112.1_2, PK22765.1,
PK23545.1, PK05890.1, PK05499.1_2, PK09948.3, PK02571.1, PK01970.3_2, PK07519.1_2, PK17114.1_5, PK04748.1_3, PK10433.5_3, PK01490.1_3, PK00106.7, PK22695.1_2, PK04201.1, PK02627.1_2, PK08140.1, PK21363.1, PK09048.1, PK02822.2, PK28418.1_2, PK15164.1, PK19552.1, PK18145.1_2, PK21238.1, PK00288.1,
PK09779.1, PK23999.1, PK04074.1, PK22960.1_12, PK26349.1, PK05373.2, PK20435.3, PK10398.1_2, PK01760.2, PK27516.1, PK15130.1, PK22924.1_2, PK14497.2, PK11100.1_3, PK11628.1_4, PK24386.1, PK25570.1, PK14756.5_4, PK10549.1_6, PK09997.2_2, PK17352.2, PK28416.1, PK07521.1, PK10685.2_2, PK16169.1_3,
PK12338.1_5, PK05707.1_4, PK05997.1_3, PK21107.1_2, PK22336.1, PK10330.1, PK20842.1, PK16605.1_3, PK08270.1, PK22096.1, PK10291.4, PK21990.1, PK18074.1, PK02944.1_2, PK00585.2, PK17796.2_2, PK09631.1, PK04904.1_2, PK27070.1_263, PK01388.6_2, PK02119.1_2, PK03412.1, PK15975.2_2, PK06847.1, PK25517.1_2,
PK02336.1_2, PK26197.1_3, PK23481.1, PK04316.1, PK03298.1, PK24799.1, PK28148.1_2, PK01673.1_2, PK13311.1_3, PK11954.1, PK12027.1, PK14280.1_2, PK29027.1_2, PK23722.1_2, PK23015.1_2, PK15554.1_2, PK21518.1_2, PK22802.1, PK10906.2_2, PK24361.1_2, PK00405.1_3, PK28534.1_2, PK10857.1_5, PK00966.2_2, PK10651.1,
PK29377.1, PK11014.1_4, PK14012.1, PK26762.1, PK17448.1, PK04684.1, PK13624.2, PK00012.2, PK11367.1, PK14300.1, PK20259.1, PK06525.1, PK20002.1_2, PK13678.1, PK19991.2, PK25779.1, PK17975.1, PK08130.3_2, PK21547.1, PK18371.1, PK22458.1, PK25971.1_4, PK00334.1_2, PK03271.1_3, PK06035.1_3,
PK11964.1, PK15964.1_3, PK06310.1_2, PK06344.2, PK11444.1_5, PK09741.1_2, PK14449.1, PK13764.2_2, PK13471.2, PK02482.2, PK12405.1_3, PK11165.2_2, PK11208.1_2, PK00268.1_3, PK07835.1_2, PK22026.1, PK16103.1_2, PK12325.1, PK15834.1_2, PK01453.1, PK18860.2_5, PK19103.1_2, PK21118.1_3, PK09106.1, PK28522.1,
PK22068.1_5, PK23052.1, PK10830.1_3, PK13493.1_2, PK09156.1, PK16871.1, PK21452.1, PK22877.1_2, PK02796.2, PK06391.1, PK03837.2_2, PK07611.1, PK09093.2_3, PK11962.1, PK22650.1_3, PK02224.1_2, PK03100.2_3, PK02857.1_3, PK29055.1, PK06187.1, PK13701.1_2, PK17177.1, PK10632.1, PK10294.1_3, PK12843.1,
PK03044.2, PK20721.2, PK08451.2_2, PK07611.1_2, PK10855.1_5, PK11736.2, PK16302.1, PK14132.1, PK25142.1, PK00844.2_2, PK14006.1_19, PK13065.1, PK03860.1_2, PK10901.1_2, PK23952.1, PK19233.1_3, PK12943.1, PK01988.1, PK11823.3_2, PK09857.1_10, PK09778.1_3, PK05707.1, PK28827.1_4, PK20594.1_2, PK18403.1,
PK09651.1, PK05119.2_3, PK01387.1, PK01062.1, PK17519.2, PK02037.3, PK24308.1_3, PK14932.1_2, PK17260.2_2, PK20964.1, PK25785.1, PK12746.1_2, PK05574.2, PK18851.1_5, PK15784.1, PK04224.1, PK26637.1, PK02083.4_2, PK19342.1, PK05885.1_4, PK10912.1, PK15342.1_4, PK00128.3, PK24439.1_3, PK00659.2,
PK22229.1, PK20115.1, PK17114.1_4, PK02928.1_2, PK21952.1_11, PK00260.1_188, PK26337.2_2, PK13585.1_2, PK01906.1_4, PK28380.1, PK11356.1_3, PK21197.1, PK29447.1, PK10636.1_2, PK26403.2_4, PK00904.1_2, PK01081.2_3, PK04595.1_4, PK23769.1, PK17630.1, PK04819.1_2, PK25795.1_3, PK26544.1, PK22294.1, PK14564.2,
PK19311.1_4, PK19243.1, PK05845.2_2, PK08605.1_2, PK11632.1, PK05874.1, PK07128.1_5, PK05980.2_3, PK13269.2_2, PK19826.1_3, PK08237.2, PK09513.1_2, PK09258.1, PK29647.1, PK27803.1, PK10657.1_2, PK21864.2, PK05094.2_2, PK09388.1_3, PK01177.1, PK07672.1_2, PK12897.1_3, PK13191.1, PK14143.1, PK26188.1,
PK04534.5, PK08957.1, PK04692.1_2, PK09093.3_2, PK15085.1, PK25979.1, PK14280.1_5, PK02681.2, PK29579.1_2, PK02052.7_2, PK10376.1, PK20661.1, PK11885.3, PK08910.1_3, PK07531.1_2, PK15372.1_2, PK25757.1, PK10944.1, PK20814.1_3, PK04568.1_6, PK11664.1_3, PK15154.2, PK16686.1_2, PK03300.3_2, PK27908.1_2,
PK24012.1, PK02727.2_2, PK09620.1_3, PK04305.1_2, PK07017.1_2, PK08529.2_2, PK18600.1_3, PK18969.1, PK06387.1_5, PK29158.1, PK12112.10, PK00759.1, PK28197.1, PK02786.1_2, PK00329.1, PK00633.1_2, PK11911.1_3, PK06387.1_4, PK00256.7_2, PK06365.2, PK04120.2, PK16104.1, PK26343.1, PK28266.1, PK15938.1,
PK02488.1_2, PK15499.1_2, PK06838.1, PK27070.1_648, PK05166.1, PK22380.1_2, PK00352.2, PK17726.1_8, PK06262.1, PK19476.1_3, PK00027.1, PK00476.1, PK24783.1, PK23299.1_10, PK01785.1, PK11348.1_2, PK00548.1_3, PK15853.1, PK03289.3_2, PK29016.1_2, PK00309.1_2, PK11963.1_4, PK12360.1, PK12538.1_2, PK29800.1_2,
PK18696.1, PK24822.1_2, PK09031.1, PK10276.1_2, PK08919.1, PK29344.1_2, PK10194.1, PK00522.1, PK07740.4_3, PK11054.1_5, PK05651.1, PK00861.1_3, PK20418.1, PK06694.1_3, PK10591.2, PK21081.1_2, PK16693.1, PK11758.2_2, PK11646.1_2, PK28619.1_4, PK22876.1, PK12007.4, PK25127.1, PK22288.1, PK09009.2_2,
PK06069.1_2, PK04430.1_2, PK12255.4, PK25702.1, PK10029.1_2, PK13398.2, PK10443.2, PK12079.1_5, PK27162.1_2, PK05876.1, PK27044.1, PK14922.1_2, PK15575.2, PK19703.1_2, PK21082.1, PK02987.4_23, PK08517.1_3, PK05697.1, PK07824.1, PK11332.1_2, PK05119.1_2, PK14205.1, PK05159.1_2, PK10955.1, PK18639.1,
PK29454.1_4, PK03261.2_3, PK16299.1_216, PK00793.2, PK03846.1_5, PK13537.2, PK03442.1, PK20829.1, PK13611.1_4, PK26799.1, PK11159.1, PK21351.2, PK07615.2_2, PK09333.1_2, PK10465.1, PK27911.1, PK11924.1_2, PK06730.1, PK08290.1_6, PK03669.1, PK11278.1_3, PK15326.1, PK05707.2, PK17369.1_53, PK20235.1,
PK24861.2, PK01713.1, PK07435.1_2, PK08108.2_4, PK24859.1, PK23066.1, PK17976.1, PK09376.2, PK01673.2_2, PK19441.1_2, PK02467.1, PK18558.1_3, PK10983.5_35, PK03239.3_3, PK03644.1_2, PK07376.1, PK14518.1_2, PK24084.1, PK29319.1, PK13582.3, PK24605.1_19, PK08872.1_2, PK29852.1, PK00231.2, PK24736.1,
PK12650.1_6, PK02129.3, PK04575.1_4, PK27070.1_231, PK10432.2_2, PK13152.1, PK22856.1_2, PK28192.1_2, PK06791.1_5, PK28212.1, PK11136.1, PK14844.2, PK17802.1, PK02480.1, PK02697.1_2, PK12574.1, PK02535.2_2, PK06269.1_3, PK01594.1, PK13985.5, PK08691.1_31, PK22887.1_4, PK14147.1, PK20513.1, PK10836.4,
PK00876.5, PK19560.1_2, PK04568.1_3, PK29843.1, PK19183.1, PK05119.1, PK21865.1_3, PK04766.1, PK19967.1, PK29160.1_2, PK29636.1_2, PK10847.1_2, PK28464.1, PK16824.1, PK11197.2, PK10788.1, PK12493.1_3, PK01158.1, PK01970.3_9, PK02052.8_2, PK07401.1, PK00328.1, PK08893.1_5, PK12353.1, PK13875.1_2,
PK02618.1, PK00131.1_2, PK13515.1, PK08095.2_3, PK27580.1_4, PK23084.1, PK24096.1, PK19814.1, PK09932.1_2, PK02879.1, PK10360.2_4, PK00374.1_2, PK15446.1_2, PK01266.1, PK18677.1, PK22327.1_3, PK10425.1_2, PK12700.1_2, PK00804.1_3, PK10582.1, PK01673.3_3, PK06392.1, PK21657.3_2, PK12481.1, PK21750.1_4,
PK17223.2, PK13035.1_2, PK28967.1, PK18396.1_2, PK25679.1, PK12803.1, PK25699.1_2, PK13386.1_3, PK17560.1, PK19427.1, PK22558.1_2, PK27972.2, PK11507.1_3, PK21525.1, PK20165.1_2, PK23540.2_4, PK13215.1_2, PK21637.2, PK19647.1_4, PK08801.1_4, PK10656.3, PK00586.1, PK11066.6, PK21434.1, PK28015.1,
PK10173.1_2, PK22432.1, PK06004.1, PK27454.1_2, PK02295.1_2, PK00761.1_2, PK24933.1, PK09620.1_2, PK12026.1_4, PK01594.2_2, PK28838.1_2, PK02611.7_2, PK06200.2_2, PK19877.1, PK20299.1_2, PK20894.1, PK00432.2, PK25014.1_3, PK01368.1, PK00334.2, PK11935.1, PK24435.1_2, PK26807.1, PK07090.1_3, PK16685.1,
PK05814.1, PK01294.1_2, PK11597.1_2, PK01100.5_2, PK02819.1, PK16397.2, PK26721.1, PK13386.1_2, PK09763.1, PK12728.1, PK24936.2_2, PK27033.1_3, PK02083.2_2, PK16299.1_296, PK07751.1_2, PK14569.1_2, PK13960.1_3, PK07576.1, PK22730.1_2, PK18985.1_2, PK17124.1, PK20453.1_2, PK04734.3, PK21658.1, PK00173.13,
PK03776.1, PK29149.1, PK15983.1, PK12441.1, PK10863.1, PK02030.1_3, PK10608.4, PK15841.1, PK06214.1_2, PK02220.1_2, PK08728.1, PK25428.1_2, PK07968.1, PK05345.1, PK03232.2, PK22228.1, PK12120.1, PK16299.1_240, PK11414.2_3, PK07812.1, PK28755.1_5, PK24277.1, PK10037.1_2, PK17118.1_3, PK13981.1,
PK01503.1, PK16156.1, PK09547.2, PK09933.1_2, PK28000.1_4, PK18263.1, PK17207.1_4, PK15001.1_2, PK12686.1, PK10492.5, PK13684.1_2, PK00056.2, PK04024.1_3, PK26253.1, PK08972.1, PK25546.1_2, PK05054.1_2, PK16299.1_378, PK02957.1_7, PK00565.2_2, PK29224.1, PK09140.2_2, PK14319.1_3, PK10987.1, PK02987.4_138,
PK08921.3_2, PK27271.1_2, PK12343.1, PK16761.4, PK20661.1_2, PK28204.1, PK04492.2_3, PK14052.1, PK00502.2_2, PK02691.2, PK04428.2, PK15339.2, PK07921.1_2, PK27797.1, PK02397.1, PK26747.1, PK00203.1, PK28164.1_4, PK05310.1, PK05203.2, PK24059.1_3, PK22185.1_4, PK07571.2_2, PK18849.1, PK00933.1,
PK11552.1_2, PK01821.1_2, PK03713.1, PK20642.2, PK22812.1_2, PK00552.2, PK01733.2_2, PK26271.1_3, PK27781.1, PK23642.2_2, PK21719.1, PK02474.1_2, PK09326.1_3, PK04862.1, PK13548.1_7, PK12289.1_2, PK25189.1_2, PK04919.1, PK23949.1, PK03687.1_3, PK04033.1, PK26820.1, PK04639.1_3, PK27953.1, PK23370.1,
PK00877.1_2, PK27657.1, PK26254.1, PK05813.2, PK00804.1_2, PK01161.1, PK09326.2_2, PK24148.1, PK19546.1, PK20338.1, PK18958.1, PK10747.1_2, PK16299.1_32, PK11414.1, PK23891.2_3, PK25381.1, PK08601.1, PK20543.2, PK16281.1_2, PK06305.1_2, PK20294.1, PK11938.1_4, PK07099.1, PK24231.1, PK02819.1_2,
PK11261.6_2, PK19751.1, PK12409.1, PK17845.1_2, PK28164.1_3, PK28105.1_2, PK03776.1_2, PK22389.2_2, PK05695.1, PK09215.1_2, PK09829.1, PK10836.17_3, PK06535.1, PK03557.2, PK07240.1_4, PK03618.1_6, PK03242.1_5, PK13331.1_4, PK06342.1_4, PK26072.1_3, PK01281.2_2, PK10862.1_4, PK23451.1_2, PK03974.1_2, PK16531.1_2,
PK24659.1, PK28837.1, PK04091.1_2, PK08108.2_3, PK08366.1, PK23568.2, PK04387.1, PK19685.1_2, PK16299.1_162, PK21927.1_2, PK18515.1, PK11899.1, PK04417.1, PK11066.3, PK22075.1, PK07599.3, PK12680.1, PK00827.1_3, PK26570.1, PK07955.1, PK24379.1_2, PK06270.2_2, PK29844.1, PK06640.2, PK27366.1_2,
PK02648.4, PK19898.1, PK03043.1_3, PK24746.1_4, PK23631.1, PK16860.2, PK18613.1, PK12123.1_2, PK25386.1, PK18397.1, PK09001.1_3, PK05755.1_3, PK19975.1, PK28889.1, PK02129.3_2, PK01155.1, PK07657.1_2, PK03201.1_4, PK11981.1_2, PK00015.1, PK20537.1, PK26142.1, PK23683.1, PK10605.1, PK26951.1,
PK13545.2, PK08083.1_3, PK22558.1, PK06344.1, PK25406.1, PK16860.1, PK10058.1_2, PK27033.2, PK15251.1, PK21005.1_2, PK02488.1_4, PK22499.1, PK07095.2_3, PK00485.1, PK10235.1, PK00394.1, PK27832.1, PK21637.1_2, PK05533.7, PK14684.3, PK12815.1_2, PK18013.1, PK14887.1_2, PK06418.1, PK07615.2_3,
PK22610.1_2, PK04031.1_2, PK04663.2_2, PK02850.1, PK07181.1, PK23041.1, PK27308.1, PK18457.2, PK29287.1, PK07474.1, PK15266.1, PK27311.1_2, PK19714.2, PK08173.1, PK12264.3_3, PK02263.1, PK00565.1_6, PK08793.1, PK07411.1, PK07936.1_3, PK23106.1_2, PK21685.1_2, PK02677.2_130, PK01559.1_2, PK17707.2_16,
PK10021.1, PK08673.1, PK05224.1, PK23521.1_2, PK20802.1, PK03209.3_2, PK23076.1_3, PK18859.3, PK28943.1, PK22325.1, PK16185.1_3, PK24225.1_3, PK10988.1, PK06995.4, PK11764.1, PK23995.1, PK28138.1, PK16920.1, PK02611.3, PK20760.1, PK07542.2_2, PK21736.1, PK20730.1, PK12061.1_3, PK23717.1,
PK06501.1, PK13649.1_5, PK14957.2, PK18634.1, PK05864.4, PK00187.2, PK07722.1, PK10815.1_3, PK01190.3, PK19697.1, PK29237.1, PK01795.14, PK07024.1, PK17959.1_2, PK00043.1_5, PK29315.1_3, PK25058.2, PK16505.1, PK22195.1_2, PK16466.1_3, PK04025.1_4, PK25185.1_2, PK00274.1, PK11908.2_2, PK15908.1_2,
PK24499.1, PK02579.1, PK29695.1_2, PK29195.1, PK10058.1, PK29648.1_2, PK23140.1_2, PK08625.2_2, PK03394.1_2, PK06957.1, PK16171.1_2, PK13758.1, PK09590.1, PK05561.2, PK05981.1, PK08157.4_2, PK14212.1_2, PK19650.1, PK22468.1_3, PK11913.1, PK09536.1, PK21189.1_2, PK17207.1_2, PK24403.1, PK23626.1,
PK10840.3, PK14995.1_2, PK24653.1_2, PK27031.1_3, PK19686.1_3, PK22334.2, PK08513.1, PK15996.5, PK14069.1_2, PK07558.1_2, PK23428.1_2, PK06765.1_2, PK23537.1_5, PK01228.3_4, PK29026.1, PK05013.2, PK15665.2_3, PK06481.1_2, PK08979.1_2, PK03058.1_7, PK04603.1_2, PK09527.1, PK12027.1_2, PK29806.1, PK18494.1_3,
PK07327.1, PK28225.1_3, PK22839.1_2, PK18711.1_6, PK01534.3, PK05962.1, PK06804.1_2, PK21299.1, PK05366.1_9, PK17174.1_2, PK18965.1_2, PK01505.2, PK18314.1, PK18739.2, PK01665.5, PK07660.1, PK10907.2, PK26495.1, PK26151.1_2, PK03685.2, PK13697.1, PK05841.1, PK03655.1_2, PK03230.2, PK07032.1_4,
PK27175.1, PK13583.1, PK20448.1_4, PK15122.1, PK27022.1, PK15297.1, PK21261.1_2, PK10320.1, PK05114.1_3, PK18442.1_3, PK09584.1_5, PK15467.1_3, PK03877.1, PK20862.1, PK12132.27, PK28072.1_2, PK07737.3, PK04985.2, PK13869.1_3, PK06579.1_2, PK16726.1_3, PK10156.1_2, PK03654.1_2, PK18501.1_2, PK08929.2,
PK24107.1_3, PK26323.1, PK01132.2_5, PK04395.2, PK13763.1_2, PK12549.2, PK09834.1, PK11332.1, PK07082.1, PK15065.1, PK17543.1_2, PK10498.1_4, PK15513.1_3, PK21449.3_3, PK12618.1, PK17776.1, PK11437.1, PK18806.1, PK04122.1, PK29470.1_2, PK03877.1_2, PK11756.1, PK18764.1, PK28593.1, PK22709.1_3,
PK27070.1_173, PK29518.1, PK18372.1, PK24726.1_2, PK03239.1_5, PK27237.1, PK24342.1_2, PK03306.1_2, PK05046.1_3, PK04428.2_2, PK04319.2, PK03837.3, PK16583.2, PK03752.1, PK06134.1_2, PK26916.1, PK03228.8_2, PK14455.1, PK25180.1_5, PK20476.1, PK25563.1_2, PK15298.1, PK22566.1_2, PK10074.2, PK02697.2,
PK28766.1, PK01490.3_2, PK00133.1_2, PK17642.1, PK02529.3, PK13340.1, PK06240.1, PK16887.1, PK18658.1_2, PK01670.1, PK25753.1, PK28224.1, PK28803.1, PK01855.1_2, PK02882.5, PK20827.1, PK25600.1_2, PK08968.1, PK18595.1, PK03948.1_2, PK26481.1_2, PK15465.1, PK10490.2_2, PK02956.1, PK27070.1_117
